AGORA2 Halococcus morrhuae DSM1307: Methane metabolism
Organism: Halococcus morrhuae DSM1307
3 reactions and 3 genes.
Reactions are grouped by the subsystem they have in other AGORA2 strains.

1. 5,10-Methylenetetrahydromethanopterin:coenzyme-F420 oxidoreductase, EC 1.5.98.2
   Reduced coenzyme F420 + 5,10-Methylenetetrahydromethanopterin <=> Coenzyme F420 + 5-Methyl-5,6,7,8-tetrahydromethanopterin  (cytoplasm)
   Genes: g.224181.CDS.2602
   MetaNetX MNXR85229

2. (2R)-O-phospho-3-sulfolactate sulfo-lyase, EC 4.4.1.19
   (2R)-O-phospho-3-sulfolactic acid <=> H+ + Phosphoenolpyruvate + Sulfite  (cytoplasm)
   Genes: g.224181.CDS.626
   MetaNetX MNXR71232

3. S-(hydroxymethyl)glutathione:NADP+ oxidoreductase, EC 1.1.1.284
   S-(hydroxymethyl)glutathione(1-) + NADP+ <=> S-formylglutathionate(1-) + H+ + NADPH  (cytoplasm)
   Genes: g.224181.CDS.53
   MetaNetX MNXR8605